A pathway in Sus scrofa.

Steps of the pathway:
- PTPN1 inhibits INSR (KEGG Pathway hsa04910; PMID 8702689, 10692429, 8826975)
- PTPN1 inhibits (IRS1, IRS2, IRS4) (KEGG Pathway hsa04910; PMID 8702689, 10692429, 8826975)
- INSR leads to (SHC2, SHC3, SHC1) (KEGG Pathway hsa04910; PMID 11742412, 16493415)
- INSR leads to (IRS1, IRS2, IRS4)
- (SHC2, SHC3, SHC1) leads to (SOS1, SOS2, GRB2) (KEGG Pathway hsa04910)
- (SOS1, SOS2, GRB2) leads to HRAS (KEGG Pathway hsa04910)
- HRAS leads to RAF1 (KEGG Pathway hsa04910)
- RAF1 leads to MEK/MAP kinases (MAP2K1, MAP3K7, MAPK14, MAPK1, MAP2K2, MAP3K2, MAP3K6, MAPK8, MAP4K1, MAP3K11, MAP4K3, MAPK10, MAP2K7, MAP3K4, MAP3K1, MAP3K12, MAPK4, MAPK11, MAP4K5, MAPK6, MAP4K4, MAPK3, MAP3K14, MAPK12, MAP2K5, MAP2K4, MAPK13, MAP3K5, MAPK9, MAPK7, MAP3K3, MAP3K9, MAP3K8, MAP2K6, MAP3K13, MAP4K2, MAP2K3, MAP3K10, MINK1) (KEGG Pathway hsa04910)
- MEK/MAP kinases (MAP2K1, MAP3K7, MAPK14, MAPK1, MAP2K2, MAP3K2, MAP3K6, MAPK8, MAP4K1, MAP3K11, MAP4K3, MAPK10, MAP2K7, MAP3K4, MAP3K1, MAP3K12, MAPK4, MAPK11, MAP4K5, MAPK6, MAP4K4, MAPK3, MAP3K14, MAPK12, MAP2K5, MAP2K4, MAPK13, MAP3K5, MAPK9, MAPK7, MAP3K3, MAP3K9, MAP3K8, MAP2K6, MAP3K13, MAP4K2, MAP2K3, MAP3K10, MINK1) leads to ANGPTL8 (PMID 26569053)
- MEK/MAP kinases (MAP2K1, MAP3K7, MAPK14, MAPK1, MAP2K2, MAP3K2, MAP3K6, MAPK8, MAP4K1, MAP3K11, MAP4K3, MAPK10, MAP2K7, MAP3K4, MAP3K1, MAP3K12, MAPK4, MAPK11, MAP4K5, MAPK6, MAP4K4, MAPK3, MAP3K14, MAPK12, MAP2K5, MAP2K4, MAPK13, MAP3K5, MAPK9, MAPK7, MAP3K3, MAP3K9, MAP3K8, MAP2K6, MAP3K13, MAP4K2, MAP2K3, MAP3K10, MINK1) leads to p90 Rsk kinases (RPS6KA5, RPS6KA6, RPS6KA4, RPS6KA1, RPS6KA2, RPS6KA3)
- MEK/MAP kinases (MAP2K1, MAP3K7, MAPK14, MAPK1, MAP2K2, MAP3K2, MAP3K6, MAPK8, MAP4K1, MAP3K11, MAP4K3, MAPK10, MAP2K7, MAP3K4, MAP3K1, MAP3K12, MAPK4, MAPK11, MAP4K5, MAPK6, MAP4K4, MAPK3, MAP3K14, MAPK12, MAP2K5, MAP2K4, MAPK13, MAP3K5, MAPK9, MAPK7, MAP3K3, MAP3K9, MAP3K8, MAP2K6, MAP3K13, MAP4K2, MAP2K3, MAP3K10, MINK1) leads to [Cell growth differentiation] (KEGG Pathway hsa04910)
- ANGPTL8 leads to AKT2 {pS473, pT308} (PMID 26387753)
- ANGPTL8 inhibits LPL (PMID 23261442, 23150577, 22569073)
- ANGPTL8 is converted to [Autophagy signaling] (Experimenst were conducted using Human liver cell lines; PMID 24262987)
- ANGPTL8 leads to Erk signal transduction pathway (PMID 26569053)
- ANGPTL8 leads to Pancreatic beta cell proliferation (PMID 25720603)
- ANGPTL8 leads to [CD45+ hematopoietic- derived cell proliferation]
- AKT2 {pS473, pT308} leads to (CAP1, CBL, FLOT1, FLOT2, CBLC, CBLB) (PMID 23802099, 11742412)
- (CAP1, CBL, FLOT1, FLOT2, CBLC, CBLB) leads to (CRK, RAPGEF1) (PMID 11742412)
- (CRK, RAPGEF1) leads to RHOQ (PMID 11742412)
- RHOQ leads to (TRIP10, EXOC7) (KEGG Pathway hsa04910; PMID 11742412)
- (TRIP10, EXOC7) leads to Transport of GLUT4 transporters to plasma membrane (PMID 11742412)
- LPL is converted to [Triacylglyceride synthesis]
- (IRS1, IRS2, IRS4) leads to (PIK3CD, PIK3C3, PIK3R3, PIK3R1, PIK3C2G, PIK3R2, PIK3CG, PIK3CB, PIK3R4, PIK3C2A, PIK3CA) (PI3K binds to tyrosine phosphorylated IRS and is activated)
- (IRS1, IRS2, IRS4) leads to (SOS1, SOS2, GRB2) (KEGG Pathway hsa04910; PMID 16493415, 11742412)
- PI(4,5)P2 leads to PI(3,4,5)P3 (catalysed by (PIK3CD, PIK3C3, PIK3R3, PIK3R1, PIK3C2G, PIK3R2, PIK3CG, PIK3CB, PIK3R4, PIK3C2A, PIK3CA); PMID 11282018)
- Glucose leads to X-5-P (PMID 26490400)
- Glucose leads to (G-6-P, F-2,6-P2) (catalysed by GCK; KEGG Pathway hsa04911; PMID 26490400)
- X-5-P leads to PP2A (PMID 26490400)
- PP2A leads to MLXIPL (PMID 26490400)
- MLXIPL leads to ANGPTL8 (PMID 24852694)
- (G-6-P, F-2,6-P2) leads to MLXIPL (PMID 26490400)
- PDPK1 leads to PKB/Akt isoforms (AKT1 {pT308}, AKT2 {pT308}) (PIP3 recruit phosphoinositide-dependent kinase-1 (PDK1) and its substrate kinase Akt to the plasma membrane.PDK1 is believed to be consitutively active There is a broad consensus that PDK1 mediates the T308 phosphorylation of AKT which is independent of the other phosphorylation of Akt.; PMID 9094314, 9228007)
- PKB/Akt isoforms (AKT1 {pT308}, AKT2 {pT308}) leads to PKB/Akt isoforms (AKT1 {pS473, pT308}, AKT2 {pS473, pT308}) (promoted by mTORC2 (MTOR:MAPKAP1 {p}:RICTOR:MLST8 complex); PMID 26235620)
- PKB/Akt isoforms (AKT1 {pT308}, AKT2 {pT308}) inhibits (TSC2, TSC1) (PMID 23802099, 16244323)
- PKB/Akt isoforms (AKT1 {pT308}, AKT2 {pT308}) leads to mTORC2 (MTOR:MAPKAP1 {p}:RICTOR:MLST8 complex) (promoted by mTORC2 (MAPKAP1:RICTOR:MTOR:MLST8 complex); PMID 26235620)
- PKB/Akt isoforms (AKT1 {pS473, pT308}, AKT2 {pS473, pT308}) inhibits (TSC2, TSC1)
- PKB/Akt isoforms (AKT1 {pS473, pT308}, AKT2 {pS473, pT308}) inhibits (FOXO1, FOXO3) (PMID 23802099, 16916938)
- PKB/Akt isoforms (AKT1 {pS473, pT308}, AKT2 {pS473, pT308}) inhibits (GSK3A, GSK3B) (KEGG Pathway hsa04910")
- (TSC2, TSC1) inhibits RHEB
- RHEB leads to mTORC1 (RPTOR:MLST8:MTOR complex)
- mTORC1 (RPTOR:MLST8:MTOR complex) inhibits EIF4EBP1
- mTORC1 (RPTOR:MLST8:MTOR complex) is converted to p70 S6 kinases (RPS6KB2, RPS6KB1)
- EIF4EBP1 inhibits EIF4E
- EIF4E leads to [Protein synthesis and translation regulation]
- p70 S6 kinases (RPS6KB2, RPS6KB1) inhibits (IRS1, IRS2, IRS4) (PMID 19683471)
- p70 S6 kinases (RPS6KB2, RPS6KB1) leads to [Protein synthesis and translation regulation]
- p70 S6 kinases (RPS6KB2, RPS6KB1) leads to NR1H3:RXRA complex (PMID 20698033)
- NR1H3:RXRA complex leads to MLXIPL (PMID 21453770)
- NR1H3:RXRA complex leads to LXR target genes (SREBF1, SREBF2, [Transcription factors]) (WikiPathways WP1982; PMID 20698033)
- NR1H3:RXRA complex leads to LXR target genes (ABCG8, FASN, ABCG5, CYP3A4, CYP7A1, CYP2B6B (CYP2B6A), [Drug and steroid metabolism], [Multi-drug resistance], [Lipogenesis], SCD) (WikiPathways WP2882; PMID 21908933)
- LXR target genes (SREBF1, SREBF2, [Transcription factors]) leads to ANGPTL8 (dashed line; SREBP1a and SREBP2 have been show to affect the positive regulation of ANGPTL8 in mice whereas SREBP1c has been reported for same in Humans.; PMID 26254015, 23150577)
- LXR target genes (SREBF1, SREBF2, [Transcription factors]) inhibits NR1H3:RXRA complex (PMID 21310851)
- LXR target genes (SREBF1, SREBF2, [Transcription factors]) leads to [SREBP pathway] (PMID 23516131)
- (FOXO1, FOXO3) leads to SESN3 (PMID 21440577, 20412774)
- (FOXO1, FOXO3) leads to RICTOR (PMID 20412774)
- (FOXO1, FOXO3) leads to INSR (PMID 17234883, 21440577)
- (FOXO1, FOXO3) leads to (FBP1, G6PC1, PCK1) (KEGG Pathway hsa04910)
- SESN3 leads to Ampk isoforms (PRKAG3, PRKAA1, PRKAG2, PRKAG1, PRKAB2, PRKAB1, PRKAA2) (PMID 20412774, 21440577)
- Ampk isoforms (PRKAG3, PRKAA1, PRKAG2, PRKAG1, PRKAB2, PRKAB1, PRKAA2) leads to [AMPK pathway]
- Ampk isoforms (PRKAG3, PRKAA1, PRKAG2, PRKAG1, PRKAB2, PRKAB1, PRKAA2) leads to PPARalpha (PMID 26254015)
- Ampk isoforms (PRKAG3, PRKAA1, PRKAG2, PRKAG1, PRKAB2, PRKAB1, PRKAA2) inhibits NR1H3:RXRA complex (PMID 20698033)
- PPARalpha inhibits NR1H3:RXRA complex (PMID 26254015)
- RICTOR leads to mTORC2 (MAPKAP1:RICTOR:MTOR:MLST8 complex) (PMID 20412774)
- (FBP1, G6PC1, PCK1) leads to [Glycolysis-gluconeogenesis]
- (GSK3A, GSK3B) inhibits GYS1 (KEGG Pathway hsa04910)
- GYS1 leads to glycogen
- glycogen leads to [Glycogenesis]
- INSR + Glucose leads to ANGPTL8 (dashed line; PMID 26387753, 24379912)
- (RXRA, THRA) leads to MLXIPL (PMID 21453770, 19324998)
- Ampk isoforms leads to (TSC2, TSC1) (AMPK phosphorylates TSC2 to activate the complex and in turn inhibit mtorc1.; PMID 21440577)
- SLC16A2 leads to T3 (KEGG Pathway hsa04919)
- RXRA needs T3 (Experimenst were conducted using Human liver cell lines; PMID 24262987)
- (THRB, RXRA) needs T3 (Experimenst were conducted using Human liver cell lines; PMID 24262987)
- RXRA leads to ANGPTL8 (Experimenst were conducted using Human liver cell lines; PMID 24262987)
- (THRB, RXRA) leads to MLXIPL (PMID 21453770, 19324998)
- (THRB, RXRA) is converted to ANGPTL8 (Experimenst were conducted using Human liver cell lines; PMID 24262987)
- amino acids leads to mTORC1 (RPTOR:MLST8:MTOR complex)
- SLCO1C1 leads to T4 (KEGG Pathway hsa04919)
- T4 leads to T3 (catalysed by DIO2; In humans 80 percent T3 is contributed via regulation from deiodinases especially DIO2.; The local thyroid hormone signaling is coupled with nutritional availaibility via insulin signaling.; KEGG Pathway hsa04919; PMID 26499800)
- FOXO1 inhibits DIO2 (Foxo1 represses DIO2 during fasting.However the nutritional regulation of insulin signaling pathway leads to its derepression and turning on the conversion of T4 to T3.; A combination of animal and cell models were utilized to establish this link.The links has been reported to occur in metabolicacly responsive tisuues including Liver, Brown ADipose tissue and skeletal muscle.; PMID 26499800)
- [Insulin signaling pathway] leads to (FOXO1, FOXO3) (PMID 26499800)
- [Insulin signaling pathway] leads to LXR target genes (SREBF1, SREBF2, [Transcription factors]) (PMID 23516131)

Also drawn, without a connecting line: INS; SLC2A4; GLUT1

Gene products (132): PIK3CD, PIK3C3, PTPN1, IRS1, FBP1, GYS1, RHEB, G6PC1, PIK3R3, PIK3R1, PCK1, IRS2, PIK3C2G, PIK3R2, INSR, RPS6KB2, SOS1, PIK3CG, IRS4, TSC2, PIK3CB, MAPKAP1, MLXIPL, SLC2A4, TRIP10, TSC1, RPTOR, RPS6KB1, SREBF1, LPL, MLST8, GCK, RICTOR, INS, PIK3R4, HRAS, NR1H3, SOS2, EXOC7, RAF1, SREBF2, MTOR, SESN3, GRB2, PIK3C2A, PIK3CA, DIO2, RXRA, THRA, THRB, SLC16A2, SLCO1C1, ANGPTL8, SHC2, SHC3, SHC1, GSK3A, GSK3B, PDPK1, AKT1, AKT2, EIF4E, EIF4EBP1, FOXO1, FOXO3, CAP1, CBL, FLOT1, FLOT2, CRK, RAPGEF1, RHOQ, ABCG8, FASN, ABCG5, CYP7A1, CYP2B6A, SCD, MAP2K1, MAP3K7, MAPK14, MAPK1, MAP2K2, RPS6KA5, MAP3K2, MAP3K6, MAPK8, MAP4K1, MAP3K11, MAP4K3, MAPK10, RPS6KA6, MAP2K7, MAP3K4, MAP3K1, MAP3K12, MAPK4, RPS6KA4, MAPK11, MAP4K5, MAPK6, MAP4K4, MAPK3, MAP3K14, MAPK12, MAP2K5, MAP2K4, MAPK13, RPS6KA1, RPS6KA2, MAP3K5, RPS6KA3, MAPK9, MAPK7, MAP3K3, MAP3K9, MAP3K8, MAP2K6, MAP3K13, MAP4K2, MAP2K3, MAP3K10, MINK1, CBLC, CBLB, PRKAG3, PRKAA1, PRKAG2, PRKAG1, PRKAB2, PRKAB1, PRKAA2

Small molecules: PI(3,4,5)P3 (KEGG Compound C05981), X-5-P (KEGG Compound C00231), PI(4,5)P2 (KEGG Compound C04637), Glucose (KEGG Compound C00031), glycogen (KEGG Compound C00369), G-6-P (KEGG Compound C00092), amino acids (CHEBI:33709), F-2,6-P2 (KEGG Compound C00665), T3 (Chemspider 5707), T4 (HMDB0000248)

This is the pathway: Angiopoietin-like protein 8 regulatory pathway
Organism: Sus scrofa. WikiPathways WP3915.
This pathway was inferred from Homo sapiens pathway WP3915.gpml (WP3915_r140886) with a 95.0% conversion rate.
Classified as: angiopoietin signaling pathway; hepatocyte; regulatory pathway; insulin signaling pathway

The hepatic ANGPTL8 (Angiopoietin Like Protein 8) regulatory pathway represents an up-to-date curated interactive pathway for all of the interactions from the known regulators of ANGPTL8 and updated signaling events of insulin signaling in the liver. 

Proteins on this pathway have targeted assays available via the CPTAC Assay Portal.

Linked pathways: AMPK pathway; CD45+ hematopoietic- derived cell proliferation; Glycolysis-gluconeogenesis; Insulin signaling pathway; Autophagy signaling; Glycogenesis; Triacylglyceride synthesis; Protein synthesis and translation regulation; SREBP pathway; Cell growth differentiation; Drug and steroid metabolism; Multi-drug resistance; Lipogenesis; Transcription factors
Diagram labels: Glucose uptake; Hepatocyte; Insulin receptor substrates; PI 3-kinase isoforms; T3 and T4 intracelullar uptake; Legend; Activation; Activation from within the pathway; Inhibition; Catalysis; Undefined mechanism
Notes on components:
- PI(3,4,5)P3: Phosphatidylinositol-3,4,5-trisphosphate(PIP3)
- PTPN1: PTPs catalyze the hydrolysis of the phosphate monoesters specifically on tyrosine residues. Members of the PTP family share a highly conserved catalytic motif, which is essential for the catalytic activity. PTPs are known to be signaling molecules that regulate a variety of cellular processes including cell growth, differentiation, mitotic cycle, and oncogenic transformation. This PTP has been shown to act as a negative regulator of insulin signaling by dephosphorylating the phosphotryosine residues of insulin receptor kinase
- ANGPTL8: synonyms: RIFL; TD26; PRO1185; PVPA599; C19orf80
- CYP7A1: is not affected in human
Literature for components:
- PTPN1: PMID 11282018
- [CD45+ hematopoietic- derived cell proliferation]: PMID 27410263
- MLXIPL: PMID 24852694
- RXRA: PMID 15610735, 11803135
- ABCG8: PMID 21908933
- FASN: PMID 15581595
- ABCG5: PMID 21908933
- CYP3A4: PMID 15581595
- CYP7A1: PMID 15581595
- CYP2B6B (CYP2B6A): PMID 15581595
References:
- . PMID 8826975
- Cox AR et al. (2016) Resolving Discrepant Findings on ANGPTL8 in β-Cell Proliferation: A Collaborative Approach to Resolving the Betatrophin Controversy. PLoS One. PMID 27410263
- Calera MR et al. (2000) Dynamics of protein-tyrosine phosphatases in rat adipocytes. J Biol Chem. PMID 10692429
- Vadlakonda L et al. (2013) The Paradox of Akt-mTOR Interactions. Front Oncol. PMID 23802099
- Li Y et al. (2002) Induction of human liver X receptor alpha gene expression via an autoregulatory loop mechanism. Mol Endocrinol. PMID 11875109
- Kwiatkowski DJ et al. (2005) Tuberous sclerosis: a GAP at the crossroads of multiple signaling pathways. Hum Mol Genet. PMID 16244323
- Taniguchi CM et al. (2006) Critical nodes in signalling pathways: insights into insulin action. Nat Rev Mol Cell Biol. PMID 16493415
- Raghow R (2013) Betatrophin: A liver-derived hormone for the pancreatic β-cell proliferation. World J Diabetes. PMID 24379912
- Fu Z et al. (2013) Lipasin, thermoregulated in brown fat, is a novel but atypical member of the angiopoietin-like protein family. Biochem Biophys Res Commun. PMID 23261442
- Hashimoto K et al. (2011) Crosstalk of thyroid hormone receptor and liver X receptor in lipid metabolism and beyond [Review]. Endocr J. PMID 21908933
- Yang YM et al. (2010) AMPK-associated signaling to bridge the gap between fuel metabolism and hepatocyte viability. World J Gastroenterol. PMID 20698033
- Rong Guo X et al. (2016) ANGPTL8/betatrophin alleviates insulin resistance via the Akt-GSK3β or Akt-FoxO1 pathway in HepG2 cells. Exp Cell Res. PMID 26387753
- Ren G et al. (2012) Identification of RIFL, a novel adipocyte-enriched insulin target gene with a role in lipid metabolism. Am J Physiol Endocrinol Metab. PMID 22569073
- Quagliarini F et al. (2012) Atypical angiopoietin-like protein that regulates ANGPTL3. Proc Natl Acad Sci U S A. PMID 23150577
- Alessi DR et al. (1997) Characterization of a 3-phosphoinositide-dependent protein kinase which phosphorylates and activates protein kinase Balpha. Curr Biol. PMID 9094314
- Stokoe D et al. (1997) Dual role of phosphatidylinositol-3,4,5-trisphosphate in the activation of protein kinase B. Science. PMID 9228007
- Chen J et al. (2015) In vivo targeted delivery of ANGPTL8 gene for beta cell regeneration in rats. Diabetologia. PMID 25720603
- Saltiel AR et al. (2001) Insulin signalling and the regulation of glucose and lipid metabolism. Nature. PMID 11742412
- Wang Y et al. (2015) Transcriptional regulation of hepatic lipogenesis. Nat Rev Mol Cell Biol. PMID 26490400
- Hay N (2011) Interplay between FOXO, TOR, and Akt. Biochim Biophys Acta. PMID 21440577
- Daemen S et al. (2013) A pathway approach to investigate the function and regulation of SREBPs. Genes Nutr. PMID 23516131
- Kenner KA et al. (1996) Protein-tyrosine phosphatase 1B is a negative regulator of insulin- and insulin-like growth factor-I-stimulated signaling. J Biol Chem. PMID 8702689
- Tseng YH et al. (2014) Chromosome 19 open reading frame 80 is upregulated by thyroid hormone and modulates autophagy and lipid metabolism. Autophagy. PMID 24262987
- Chen CC et al. (2010) FoxOs inhibit mTORC1 and activate Akt by inducing the expression of Sestrin3 and Rictor. Dev Cell. PMID 20412774
- Handschin C et al. (2005) Regulatory network of lipid-sensing nuclear receptors: roles for CAR, PXR, LXR, and FXR. Arch Biochem Biophys. PMID 15581595
- Hashimoto K et al. (2009) Carbohydrate response element binding protein gene expression is positively regulated by thyroid hormone. Endocrinology. PMID 19324998
- Marr MT 2nd et al. (2007) IRES-mediated functional coupling of transcription and translation amplifies insulin receptor feedback. Genes Dev. PMID 17234883
- Bevan P (2001) Insulin signalling. J Cell Sci. PMID 11282018
- Ou Z et al. (2011) MicroRNA hsa-miR-613 targets the human LXRα gene and mediates a feedback loop of LXRα autoregulation. Mol Endocrinol. PMID 21310851
- Lee J et al. (2015) AMP-activated protein kinase suppresses the expression of LXR/SREBP-1 signaling-induced ANGPTL8 in HepG2 cells. Mol Cell Endocrinol. PMID 26254015
- Cai Y et al. (2002) The role of hepatocyte RXR alpha in xenobiotic-sensing nuclear receptor-mediated pathways. Eur J Pharm Sci. PMID 11803135
- Poupeau A et al. (2011) Cross-regulation of hepatic glucose metabolism via ChREBP and nuclear receptors. Biochim Biophys Acta. PMID 21453770
- Fu Z et al. (2014) Elevated circulating lipasin/betatrophin in human type 2 diabetes and obesity. Sci Rep. PMID 24852694
- Tanti JF et al. (2009) Cellular mechanisms of insulin resistance: role of stress-regulated serine kinases and insulin receptor substrates (IRS) serine phosphorylation. Curr Opin Pharmacol. PMID 19683471
- Owen JL et al. (2012) Insulin stimulation of SREBP-1c processing in transgenic rat hepatocytes requires p70 S6-kinase. Proc Natl Acad Sci U S A. PMID 22927400
- Guo S et al. (2006) The reciprocal stability of FOXO1 and IRS2 creates a regulatory circuit that controls insulin signaling. Mol Endocrinol. PMID 16916938
- Zhang Y et al. (2016) Angiopoietin-like protein 8 (betatrophin) is a stress-response protein that down-regulates expression of adipocyte triglyceride lipase. Biochim Biophys Acta. PMID 26569053
- Yang G et al. (2015) A Positive Feedback Loop between Akt and mTORC2 via SIN1 Phosphorylation. Cell Rep. PMID 26235620
- Krycer JR et al. (2010) The Akt-SREBP nexus: cell signaling meets lipid metabolism. Trends Endocrinol Metab. PMID 20117946
- Lartey LJ et al. (2015) Coupling between Nutrient Availability and Thyroid Hormone Activation . PMID 26499800
- Yellaturu CR et al. (2009) Insulin enhances post-translational processing of nascent SREBP-1c by promoting its phosphorylation and association with COPII vesicles. J Biol Chem. PMID 19158095
- Xu RX et al. (2004) A structural basis for constitutive activity in the human CAR/RXRalpha heterodimer. Mol Cell. PMID 15610735